Organism: Myroides phaeus. Proteins placed by automatic annotation (unreviewed entries).

Member: ribonucleoside-diphosphate reductase (EC 1.17.4.1). Genes: SAMN05421818_10394 (A0A1G8C2K4)
  a 2'-deoxyribonucleoside 5'-diphosphate + [thioredoxin]-disulfide + H2O = a ribonucleoside 5'-diphosphate + [thioredoxin]-dithiol [RHEA:23252]
Other members. Genes: SAMN05421818_101106 (A0A1G8B335), SAMN05421818_10395 (A0A1G8C2M4)

Pathway: DNA replication (genetic information processing) in Myroides phaeus.
